Cytoskeleton organisation > microfilament network > actin polymerisation > formin actin filament elongation factor activities > group-I formin
Dioscorea dumetorum, MapMan bin assignment (PLAZA 5.0)

Identifier: 20.2.2.6.1
Parent bin: Cytoskeleton organisation > microfilament network > actin polymerisation > formin actin filament elongation factor activities

Genes assigned to this bin (14):
DDU274G0372, DDU327G0001, DDU330G0002, DDU465G0011, DDU470G0015, DDU475G0008, DDU477G0326, DDU506G0107, DDU550G0436, DDU556G0925, DDU725G0015, DDU801G0129, DDU866G0024, DDU879G0091
